Styrene degradation - Cellulomonas flavigena
KEGG pathway cfl00643
Organism: Cellulomonas flavigena (Prokaryotes > Bacteria > Actinomycetota > Cellulomonas)
Projected from a reference pathway through KEGG orthologs, so not all of it need apply to this organism.
Class: Metabolism > Xenobiotics biodegradation and metabolism

## Reactions
- Acrylamide => Acrylic acid. Acrylic acid + Ammonia <=> Acrylamide + H2O (R05551, EC 3.5.1.4). Catalysed by amidase: Cfla_2780.
- 3-Vinylcatechol => 2-Hydroxy-6-oxoocta-2,4,7-trienoate. 3-Vinylcatechol + Oxygen <=> 2-Hydroxy-6-oxoocta-2,4,7-trienoate (R05404, EC 1.13.11.2). Catalysed by catechol 2,3-dioxygenase: Cfla_3202.
- 2-Phenylacetamide => Phenylacetic acid. 2-Phenylacetamide + H2O <=> Phenylacetic acid + Ammonia (R02540, EC 3.5.1.4). Catalysed by amidase: Cfla_2780.
